Molybdopterin biosynthesis in Nitrospirillum amazonense

Class: Cofactor biosynthesis. Proteins placed by automatic annotation (unreviewed entries).

Member: molybdopterin synthase (EC 2.8.1.12). Genes: FBZ88_11919 (A0A560FHG2), FBZ90_13023 (A0A560GIA2)
  2 [molybdopterin-synthase sulfur-carrier protein]-C-terminal-Gly-aminoethanethioate + cyclic pyranopterin phosphate + H2O = molybdopterin + 2 [molybdopterin-synthase sulfur-carrier protein]-C-terminal Gly-Gly + 2 H(+) [RHEA:26333]
Member: molybdopterin molybdotransferase (EC 2.10.1.1). Genes: FBZ88_10643 (A0A560G166), FBZ88_104253 (A0A560G5C3), FBZ90_10684 (A0A560H857), FBZ90_103227 (A0A560HG58)
  adenylyl-molybdopterin + molybdate = Mo-molybdopterin + AMP + H(+) [RHEA:35047]
Member: GTP 3',8-cyclase (EC 4.1.99.22). Genes: moaA (FBZ88_13119, A0A560F0K8), moaA (FBZ90_12134, A0A560GMG9)
  GTP + AH2 + S-adenosyl-L-methionine = (8S)-3',8-cyclo-7,8-dihydroguanosine 5'-triphosphate + 5'-deoxyadenosine + L-methionine + A + H(+) [RHEA:49576]
Member: cyclic pyranopterin monophosphate synthase (EC 4.6.1.17). Genes: moaC (FBZ88_104254, A0A560G5B8), moaC (FBZ90_103228, A0A560HE58)
  (8S)-3',8-cyclo-7,8-dihydroguanosine 5'-triphosphate = cyclic pyranopterin phosphate + diphosphate [RHEA:49580]
Other members. Genes: FBZ88_12568 (A0A560F717), FBZ88_11918 (A0A560FHH4), FBZ90_13022 (A0A560GIX8), FBZ90_1288 (A0A560GJB7), FBZ90_102371 (A0A560HG46)
